Propanoate metabolism - Chitinophaga filiformis
KEGG pathway cfil00640
Organism: Chitinophaga filiformis (Prokaryotes > Bacteria > Bacteroidota > Chitinophaga)
Derived from the reference map by orthology, which does not show that the pathway is active here.
Class: Metabolism > Carbohydrate metabolism

Propanoyl-CoA metabolism, propanoyl-CoA => succinyl-CoA (module M00741, partly present)
1. Propanoyl-CoA => (S)-Methylmalonyl-CoA. ATP + Propanoyl-CoA + HCO3- <=> ADP + Orthophosphate + (S)-Methylmalonyl-CoA (R01859, EC 6.4.1.3). Catalysed by propionyl-CoA carboxylase beta subunit: MYF79_11585.
2. (S)-Methylmalonyl-CoA <=> (R)-Methylmalonyl-CoA. (R)-Methylmalonyl-CoA <=> (S)-Methylmalonyl-CoA (R02765, EC 5.1.99.1). Catalysed by methylmalonyl-CoA/ethylmalonyl-CoA epimerase: mce (MYF79_01215).
3. (R)-Methylmalonyl-CoA <=> Succinyl-CoA (R00833, EC 5.4.99.2). Catalysed by methylmalonyl-CoA mutase, N-terminal domain: MYF79_27125; methylmalonyl-CoA mutase, C-terminal domain: MYF79_01275.

Further reactions
- Propenoyl-CoA <=> 3-Hydroxypropionyl-CoA. 3-Hydroxypropionyl-CoA <=> Propenoyl-CoA + H2O (R03045, EC 4.2.1.17). Catalysed by enoyl-CoA hydratase: MYF79_27360.
- 3-Oxopropanoate => Acetyl-CoA. 3-Oxopropanoate + CoA + NAD+ <=> Acetyl-CoA + CO2 + NADH + H+ (R00705, EC 1.2.1.18, 1.2.1.27). Catalysed by malonate-semialdehyde dehydrogenase (acetylating) / methylmalonate-semialdehyde dehydrogenase: MYF79_21280.
- 3-Oxopropanoate => Acetyl-CoA. 3-Oxopropanoate + CoA + NADP+ <=> Acetyl-CoA + CO2 + NADPH + H+ (R00706, EC 1.2.1.18). Catalysed by malonate-semialdehyde dehydrogenase (acetylating) / methylmalonate-semialdehyde dehydrogenase: MYF79_21280.
- 2-Methylcitrate => (Z)-But-2-ene-1,2,3-tricarboxylate. 2-Methylcitrate <=> (Z)-But-2-ene-1,2,3-tricarboxylate + H2O (R04424, EC 4.2.1.79). Catalysed by 2-methylcitrate dehydratase: MYF79_14755.
- Propanoyl-CoA <=> Propionyladenylate. Propionyladenylate + CoA <=> AMP + Propanoyl-CoA (R00926, EC 6.2.1.1). Catalysed by acetyl-CoA synthetase: acs (MYF79_04575).
- Propionyladenylate <=> Propanoate. ATP + Propanoate <=> Diphosphate + Propionyladenylate (R01354, EC 6.2.1.1). Catalysed by acetyl-CoA synthetase: acs.
- Thiamin diphosphate + 2-Oxobutanoate => 2-(alpha-Hydroxypropyl)thiamine diphosphate. 2-Oxobutanoate + Thiamin diphosphate <=> 2-(alpha-Hydroxypropyl)thiamine diphosphate + CO2 (R10996, EC 1.2.4.4). Catalysed by 2-oxoisovalerate dehydrogenase E1 component: MYF79_04030, MYF79_07720.
- 2-(alpha-Hydroxypropyl)thiamine diphosphate + Enzyme N6-(lipoyl)lysine <=> Enzyme N6-(S-propyldihydrolipoyl)lysine + Thiamin diphosphate (R10997, EC 1.2.4.4). Catalysed by 2-oxoisovalerate dehydrogenase E1 component: MYF79_04030, MYF79_07720.
- Enzyme N6-(dihydrolipoyl)lysine => Enzyme N6-(lipoyl)lysine. Enzyme N6-(dihydrolipoyl)lysine + NAD+ <=> Enzyme N6-(lipoyl)lysine + NADH + H+ (R07618, EC 1.8.1.4). Catalysed by dihydrolipoyl dehydrogenase: lpdA (MYF79_27150).
- Propanoate <=> Propanoyl phosphate. ATP + Propanoate <=> ADP + Propanoyl phosphate (R01353, EC 2.7.2.1). Catalysed by acetate kinase: MYF79_27680.
- Acetyl-CoA => Malonyl-CoA. ATP + Acetyl-CoA + HCO3- <=> ADP + Orthophosphate + Malonyl-CoA (R00742, EC 6.4.1.2). Catalysed by acetyl-CoA carboxylase, biotin carboxylase subunit: accC (MYF79_07635), accC (MYF79_08365); acetyl-CoA carboxylase carboxyl transferase subunit alpha: MYF79_29085; acetyl-CoA carboxylase carboxyl transferase subunit beta: accD (MYF79_19555); acetyl-CoA carboxylase biotin carboxyl carrier protein: accB (MYF79_08360).
- (S)-Methylmalonate semialdehyde => Propanoyl-CoA. (S)-Methylmalonate semialdehyde + CoA + NAD+ <=> Propanoyl-CoA + CO2 + NADH + H+ (R00935, EC 1.2.1.27). Catalysed by malonate-semialdehyde dehydrogenase (acetylating) / methylmalonate-semialdehyde dehydrogenase: MYF79_21280.
- Succinate <=> Succinyl-CoA. ATP + Succinate + CoA <=> ADP + Orthophosphate + Succinyl-CoA (R00405, EC 6.2.1.5). Catalysed by succinyl-CoA synthetase alpha subunit: sucD (MYF79_06095); succinyl-CoA synthetase beta subunit: sucC (MYF79_28930).
- Methylglyoxal => Hydroxyacetone. Methylglyoxal + NADPH + H+ <=> Hydroxyacetone + NADP+ (R02528, EC 1.1.1.-). Catalysed by NADP-dependent alcohol dehydrogenase: MYF79_05655.
